Vitamin B6 metabolism in Botryotinia fuckeliana (strain B05.10)
Subsystem of Path2Models BMID000000141780, a genome-scale metabolic model of Botryotinia fuckeliana (strain B05.10). It holds 14 reactions and 8 genes.
The model assigns no subsystems; reactions are grouped by the KEGG pathway of their KEGG reaction, so a group may be only a fragment of its pathway. Arrows are two-way because the pipeline did not curate directions.

1. Pyridoxamine-5'-phosphate:oxygen oxidoreductase (deaminating) (MNXR4532_i), EC 1.4.3.5
   H2O + pyridoxamine 5'-phosphate(1-) + dioxygen <=> NH4(+) + pyridoxal 5'-phosphate + hydrogen peroxide  (intracellular)
   Genes: Bcpdx3 [BC1G_10096]

2. Pyridoxamine:oxygen oxidoreductase (deaminating) (MNXR14875_i), EC 1.4.3.5
   H2O + dioxygen + pyridoxaminium(1+) <=> NH4(+) + hydrogen peroxide + pyridoxal  (intracellular)
   Genes: Bcpdx3 [BC1G_10096]

3. ATP:pyridoxal 5'-phosphotransferase (MNXR4538_i), EC 2.7.1.35
   H(+) + pyridoxal 5'-phosphate + ADP <=> ATP + pyridoxal  (intracellular)
   Genes: BCIN_01g06330 [BC1G_00364]

4. Pyridoxine:NADP+ 4-oxidoreductase (MNXR6914_i), EC 1.1.1.65
   H(+) + pyridoxal + NADPH <=> pyridoxine + NADP(+)  (intracellular)
   Genes: BCIN_11g05080 [BC1G_03253] or BCIN_15g05290 [BC1G_11605] or Bcpdx3 [BC1G_10096]

5. ATP:pyridoxine 5'-phosphotransferase (MNXR4539_i), EC 2.7.1.-, 2.7.1.35
   H(+) + pyridoxine 5'-phosphate(2-) + ADP <=> ATP + pyridoxine  (intracellular)
   Genes: BCIN_01g06330 [BC1G_00364]

6. Pyridoxine:oxygen oxidoreductase (deaminating) (MNXR4540_i), EC 1.1.3.12, 1.4.3.5
   dioxygen + pyridoxine <=> hydrogen peroxide + pyridoxal  (intracellular)
   Genes: Bcpdx3 [BC1G_10096] or BCIN_11g05080 [BC1G_03253] or BCIN_15g05290 [BC1G_11605]

7. pyridoxal-5'-phosphate phosphohydrolase (MNXR4543_i), EC 3.1.3.74
   pyridoxal + phosphate <=> pyridoxal 5'-phosphate + H2O  (intracellular)
   Genes: BCIN_01g06330 [BC1G_00364]

8. Pyridoxal 5-phosphate synthase (MNXR60414_i), EC 4.3.3.6
   H(+) + pyridoxal 5'-phosphate + 3 H2O + L-glutamate + phosphate <=> D-ribulose 5-phosphate(2-) + L-glutamine zwitterion + D-glyceraldehyde 3-phosphate  (intracellular)
   Genes: BCIN_16g02630 [BC1G_10494] or BCIN_03g05330 [BC1G_00841]

9. Pyridoxine 5-phosphate:oxygen oxidoreductase (MNXR4138_i), EC 1.4.3.5
   dioxygen + pyridoxine 5'-phosphate(2-) <=> pyridoxal 5'-phosphate + hydrogen peroxide  (intracellular)
   Genes: Bcpdx3 [BC1G_10096]

10. pyridoxine-5'-phosphate phosphohydrolase (MNXR4141_i), EC 3.1.3.74
   H2O + pyridoxine 5'-phosphate(2-) <=> pyridoxine + phosphate  (intracellular)
   Genes: BCIN_01g06330 [BC1G_00364]

11. ATP:pyridoxal 5'-phosphotransferase (MNXR4534_i), EC 2.7.1.35
   H(+) + pyridoxamine 5'-phosphate(1-) + ADP <=> ATP + pyridoxaminium(1+)  (intracellular)
   Genes: BCIN_01g06330 [BC1G_00364]

12. pyridoxamine-5'-phosphate phosphohydrolase (MNXR3064_i), EC 3.1.3.74
   H2O + pyridoxamine 5'-phosphate(1-) <=> pyridoxaminium(1+) + phosphate  (intracellular)
   Genes: BCIN_01g06330 [BC1G_00364]

13. O-Phospho-4-hydroxy-L-threonine phospho-lyase (adding water) (MNXR239_i), EC 4.2.3.1
   H2O + 4-(phosphonooxy)-L-threonine <=> 4-hydroxy-L-threonine + phosphate  (intracellular)
   Genes: Bcthr4 [BC1G_06474]

14. O-Phospho-4-hydroxy-L-threonine:2-oxoglutarate aminotransferase (MNXR32039_i), EC 2.6.1.52
   2-oxoglutarate + 4-(phosphonooxy)-L-threonine <=> (R)-3-hydroxy-2-oxo-4-(phosphonatoooxy)butanoate + L-glutamate  (intracellular)
   Genes: Bcser1 [BC1G_10733]